Organism: Hordeum vulgare
Source: MapMan bin assignment (PLAZA 5.0)

Genes assigned to this bin (2):
- Horvu_MOREX_1H01G162600
- Horvu_MOREX_4H01G104900

MapMan bin: Protein biosynthesis > ribosome biogenesis > large ribosomal subunit (LSU) > LSU proteome > component RPL10
Identifier: 17.1.2.1.9
Parent bin: Protein biosynthesis > ribosome biogenesis > large ribosomal subunit (LSU) > LSU proteome
